Organism: Inquilinus limosus. Proteins placed by automatic annotation (unreviewed entries).

Sub-pathway: (R)-lactate from methylglyoxal
Step 1 of 2: lactoylglutathione lyase (EC 4.4.1.5). Genes: BWR60_00055 (A0A211ZUK9)
  (R)-S-lactoylglutathione = methylglyoxal + glutathione [RHEA:19069]
Step 2 of 2: hydroxyacylglutathione hydrolase (EC 3.1.2.6). Genes: gloB (BWR60_12070, A0A211ZNZ3)
  an S-(2-hydroxyacyl)glutathione + H2O = a 2-hydroxy carboxylate + glutathione + H(+) [RHEA:21864]

Pathway: methylglyoxal degradation (secondary metabolite metabolism) in Inquilinus limosus.
